AGORA2 Paeniclostridium sordellii W10: Reactions with no subsystem
Organism: Paeniclostridium sordellii W10
1 reaction.

1. bio1
   0.0030965 10-Formyltetrahydrofolate + 0.0030965 2-Demethylmenaquinone 8 + 0.0030965 5-Methyltetrahydrofolate + 0.0030965 acyl carrier protein + 0.025011 Peptidoglycan polymer (n subunits) + 0.0030965 Adenosylcobalamin + 0.42793 L-alanine + 0.0030965 S-Adenosyl-L-methionine + 0.2467 L-arginine + 0.20083 L-asparagine + 0.20083 L-aspartate + 40.1102 ATP + 0.0030965 calcium(2+) + 0.0030965 Chloride + 0.010648 cardiolipin (tetraoctadecanoyl, n-C18:0) + 0.010648 cardiolipin (14-methyl-hexadecanoyl, anteiso-C17) + 0.010648 cardiolipin (15-methyl-hexadecanoyl, iso-C17) + 0.0030965 CoA + 0.0030965 Co2+ + 0.084104 CTP + 0.0030965 Cu2+ + 0.076147 L-cysteine + 0.023347 dATP + 0.0087016 dCTP + 0.0087016 dGTP + DNA replication + 0.023347 dTTP + 0.0030965 FAD + 0.0030965 Fe2+ + 0.0030965 Fe3+ + 0.21909 L-glutamine + 0.21909 L-glutamate + 0.50987 Glycine + 0.001806 glycerol teichoic acid (n=45), linked, unsubstituted + 0.001806 glycerol teichoic acid (n=45), linked, D-ala substituted + 0.001806 glycerol teichoic acid (n=45), linked, glucose substituted + 0.0030965 Reduced glutathione + 0.13541 GTP + 35.5403 H2O + 0.079264 L-histidine + 0.2418 L-isoleucine + 0.0030965 potassium + 0.37539 L-leucine + 0.28544 L-lysine + 0.1278 L-methionine + 0.0030965 magnesium + 0.0030965 Mn2+ + 0.0030965 Menaquinone 8 + 0.0030965 NAD+ + 0.0030965 NADP+ + 0.010648 phosphatidylethanolamine (dioctadecanoyl, n-C18:0) + 0.010648 Phosphatidylethanolamine (14-methyl-hexadecanoyl, anteiso-C17) + 0.010648 Phosphatidylethanolamine (15-methyl-hexadecanoyl, iso-C17) + 0.010648 Phosphatidylglycerol (dioctadecanoyl, n-C18:0) + 0.010648 Phosphatidylglycerol (14-methyl-hexadecanoyl, anteiso-C17) + 0.010648 Phosphatidylglycerol (15-methyl-hexadecanoyl, iso-C17) + 0.15452 L-phenylalanine + 0.0030965 Protoheme + 0.18435 L-proline + Protein biosynthesis + 0.0030965 Putrescine + 0.0030965 Pyridoxal 5-phosphate + 0.0030965 Ubiquinone-8 + 0.0030965 Riboflavin + RNA transcription + 0.17946 L-serine + 0.0030965 Siroheme + 0.0030965 sulfate + 0.0030965 Spermidine + 0.001885 minor teichoic acid (acetylgalactosamine glucose phosphate, n=30) + 0.0030965 5,6,7,8-Tetrahydrofolate + 0.0030965 Thiamine diphosphate + 0.21107 L-threonine + 0.047202 L-tryptophan + 0.12068 L-tyrosine + 0.025011 Undecaprenyl diphosphate + 0.090832 UTP + 0.35223 L-valine + 0.0030965 Zinc -> 0.025011 Peptidoglycan polymer (n-1 subunits) + 40 ADP + 0.0030965 apoprotein + Produced biomass + 0.0030965 Cobinamide + 0.0030965 5,6-Dimethylbenzimidazole + 40 H+ + 39.9969 phosphate + 0.48462 Diphosphate  (cytoplasm)